One subsystem of EMBL GEMs Actinomadura formosensis NBRC 14204, a genome-scale metabolic model of Actinomadura formosensis NBRC 14204: 4 reactions and 5 genes.
The model file names no subsystems; reactions are grouped by the subsystem or pathway that their identifiers have in BiGG, VMH, KEGG or MetaCyc, so a group may be only a fragment of its pathway.

1. Menaquinone:FAD oxidoreductase
   FADH2 + Menaquinone 8 -> FAD + Menaquinol 8  (cytosol)
   Genes: WP_067804504.1 and WP_067804507.1 and WP_067804774.1

2. NAD:FAD oxidoreductase
   FADH2 + 2 NAD+ + Ferredoxin (reduced form 4:2) <-> FAD + 2 NADH + Ferredoxin (oxidized form 4:2)  (cytosol)
   Genes: WP_067804504.1 and WP_067804507.1

3. NADH dehydrogenase
   3 H+ [cytosol] + NADH [cytosol] + Ubiquinone [cytosol] -> NAD+ [cytosol] + 2 H+ [extracellular space] + Ubiquinol [cytosol]
   Genes: WP_067794367.1

4. Succinate dehydrogenase cytochrome b
   FADH2 + Ubiquinone -> FAD + Ubiquinol  (cytosol)
   Genes: WP_067806199.1

Subsystem: Energy Metabolism